# Lipid metabolism > glycerolipid biosynthesis > phosphatidylethanolamine > lyso-phosphatidylethanolamine acyltransferase (LPEAT)

Organism: Petunia axillaris
Source: MapMan bin assignment (PLAZA 5.0)

Genes assigned to this bin (2):
- Peaxi162Scf00021g00116
- Peaxi162Scf00057g00625

Identifier: 5.2.4.4
Parent bin: Lipid metabolism > glycerolipid biosynthesis > phosphatidylethanolamine
